# Vancomycin resistance - Streptomyces yangpuensis
KEGG pathway syan01502
Organism: Streptomyces yangpuensis (Prokaryotes > Bacteria > Actinomycetota > Streptomyces)
Projected from a reference pathway through KEGG orthologs, so not all of it need apply to this organism.
Class: Human Diseases > Drug resistance: antimicrobial

Interactions and regulation (reference wiring, genes placed by orthology)
- Vancomycin is linked to NRK68_00220 [vanSAc] (relation type not given).
- NRK68_00220 [vanSAc] activates NRK68_00215 [vanRAc] by phosphorylation.
- NRK68_00215 [vanRAc] induces expression of NRK68_05895 [vanX]/NRK68_29235 [vanX].

Genes
- NRK68_00220: HAMP domain-containing histidine kinase [K18351; EC 2.7.13.3]
- NRK68_00215: response regulator transcription factor [K18352]
- NRK68_05895: M15 family metallopeptidase [K08641; EC 3.4.13.22]
- NRK68_29235: M15 family metallopeptidase [K08641; EC 3.4.13.22]
- NRK68_24445: D-alanine--D-alanine ligase [K01921; EC 6.3.2.4]
- alr (NRK68_20390): alanine racemase [K01775; EC 5.1.1.1]
- murF (NRK68_09470): UDP-N-acetylmuramoyl-tripeptide--D-alanyl-D-alanine ligase [K01929; EC 6.3.2.10]
- mraY (NRK68_09465): phospho-N-acetylmuramoyl-pentapeptide-transferase [K01000; EC 2.7.8.13]
- murG (NRK68_09450): undecaprenyldiphospho-muramoylpentapeptide beta-N-acetylglucosaminyltransferase [K02563; EC 2.4.1.227]
- NRK68_10315: endonuclease/exonuclease/phosphatase family protein [K18353]
